A KEGG organism pathway
Organism: Chryseobacterium gotjawalense (Prokaryotes > Bacteria > Bacteroidota > Chryseobacterium)
The steps and any description are KEGG's general ones. This genome's genes are matched to them by orthology.

## Reactions
UDP-glucose <=> UDP-glucuronate. UDP-glucose + H2O + 2 NAD+ <=> UDP-glucuronate + 2 NADH + 2 H+ (R00286, EC 1.1.1.22). Catalysed by UDPglucose 6-dehydrogenase: QGN23_08630.
4-Deoxy-L-threo-hex-4-enopyranuronate <=> 5-Dehydro-4-deoxy-D-glucuronate (R13196, EC 4.2.99.25). Catalysed by unsaturated pyranuronate lyase: QGN23_13825.
D-Ribulose 5-phosphate <=> D-Xylulose 5-phosphate (R01529, EC 5.1.3.1). Catalysed by ribulose-phosphate 3-epimerase: rpe (QGN23_02380).

The pathway described above: Pentose and glucuronate interconversions - Chryseobacterium gotjawalense
KEGG pathway chrc00040
Class: Metabolism > Carbohydrate metabolism
